Cobalamin transport and metabolism - Nocardia wallacei
KEGG pathway nwl04980
Organism: Nocardia wallacei (Prokaryotes > Bacteria > Actinomycetota > Nocardia)
The steps and any description are KEGG's general ones. This genome's genes are matched to them by orthology.
Class: Organismal Systems > Digestive system

[Interactions and regulation (reference wiring, genes placed by orthology)]
* NWFMUON74_59530 [MMAB] activates Cob(II)alamin by binding.
* Cobamide coenzyme activates NWFMUON74_35520 [MUT]/NWFMUON74_35530 [MUT].
* Cobamide coenzyme binds NWFMUON74_27950 [MMAA]/NWFMUON74_35510 [MMAA].
* NWFMUON74_27950 [MMAA]/NWFMUON74_35510 [MMAA] binds NWFMUON74_35520 [MUT]/NWFMUON74_35530 [MUT].

[Genes]
* NWFMUON74_59530: cob(I)yrinic acid a,c-diamide adenosyltransferase [K00798; EC 2.5.1.17]
* NWFMUON74_27950: LAO/AO transport system ATPase [K07588; EC 3.6.5.-]
* NWFMUON74_35510: ATPase/protein kinase [K07588; EC 3.6.5.-]
* NWFMUON74_35520: methylmalonyl-CoA mutase [K01847; EC 5.4.99.2]
* NWFMUON74_35530: putative methylmalonyl-CoA mutase small subunit MutA [K01847; EC 5.4.99.2]
* metH (NWFMUON74_31660): methionine synthase [K00548; EC 2.1.1.13]
